# Carbon fixation pathways in prokaryotes - Stutzerimonas chloritidismutans
KEGG pathway pchl00720
Organism: Stutzerimonas chloritidismutans (Prokaryotes > Bacteria > other Gammaproteobacteria > Stutzerimonas)
The steps and any description are KEGG's general ones. This genome's genes are matched to them by orthology.
Only part of this genome's gene assignments is listed here.
Class: Metabolism > Energy metabolism

Phosphate acetyltransferase-acetate kinase pathway, acetyl-CoA => acetate (module M00579, complete in this genome)
Step 1: Acetyl-CoA <=> Acetyl phosphate. Acetyl-CoA + Orthophosphate <=> CoA + Acetyl phosphate (R00230, EC 2.3.1.8). Catalysed by phosphate acetyltransferase: pta (LLJ08_15560).
Step 2: Acetyl phosphate <=> Acetate. ATP + Acetate <=> ADP + Acetyl phosphate (R00315, EC 2.7.2.1). Catalysed by acetate kinase: LLJ08_15555.

Further reactions
- Acetyl-CoA => Malonyl-CoA. ATP + Acetyl-CoA + HCO3- <=> ADP + Orthophosphate + Malonyl-CoA (R00742, EC 6.4.1.2). Catalysed by acetyl-CoA carboxylase, biotin carboxylase subunit: accC (LLJ08_04210); acetyl-CoA carboxylase carboxyl transferase subunit alpha: LLJ08_13800; acetyl-CoA carboxylase carboxyl transferase subunit beta: accD (LLJ08_12365); acetyl-CoA carboxylase biotin carboxyl carrier protein: accB (LLJ08_04215).
- Succinate <=> Fumarate. Quinone + Succinate <=> Hydroquinone + Fumarate (R02164, EC 1.3.5.1). Catalysed by succinate dehydrogenase flavoprotein subunit: sdhA (LLJ08_11950); succinate dehydrogenase cytochrome b subunit: sdhC (LLJ08_11960); succinate dehydrogenase membrane anchor subunit: sdhD (LLJ08_11955).
- Acetoacetyl-CoA => Acetyl-CoA. 2 Acetyl-CoA <=> CoA + Acetoacetyl-CoA (R00238, EC 2.3.1.9). Catalysed by acetyl-CoA C-acetyltransferase: LLJ08_04560, LLJ08_11725.
- Pyruvate => Phosphoenolpyruvate. ATP + Pyruvate + H2O <=> AMP + Phosphoenolpyruvate + Orthophosphate (R00199, EC 2.7.9.2). Catalysed by pyruvate, water dikinase: ppsA (LLJ08_11060).
- Phosphoenolpyruvate => Oxaloacetate. Orthophosphate + Oxaloacetate <=> H2O + Phosphoenolpyruvate + CO2 (R00345, EC 4.1.1.31). Catalysed by phosphoenolpyruvate carboxylase: ppc (LLJ08_06945).
- Pyruvate => Oxaloacetate. ATP + Pyruvate + HCO3- <=> ADP + Orthophosphate + Oxaloacetate (R00344, EC 6.4.1.1). Catalysed by pyruvate carboxylase subunit B: oadA (LLJ08_19505).
- Succinate => Succinyl-CoA. ATP + Succinate + CoA <=> ADP + Orthophosphate + Succinyl-CoA (R00405, EC 6.2.1.5). Catalysed by succinyl-CoA synthetase alpha subunit: sucD (LLJ08_11920); succinyl-CoA synthetase beta subunit: sucC (LLJ08_11925).
- 2-Oxoglutarate => Isocitrate. Isocitrate + NADP+ <=> 2-Oxoglutarate + CO2 + NADPH + H+ (R00267, EC 1.1.1.42). Catalysed by isocitrate dehydrogenase: LLJ08_09750.
- Isocitrate => cis-Aconitate. Isocitrate <=> cis-Aconitate + H2O (R01900, EC 4.2.1.3). Catalysed by aconitate hydratase 2 / 2-methylisocitrate dehydratase: acnB (LLJ08_11025); aconitate hydratase A / 2-methylisocitrate dehydratase: acnA (LLJ08_12085).
- cis-Aconitate => Citrate. Citrate <=> cis-Aconitate + H2O (R01325, EC 4.2.1.3). Catalysed by aconitate hydratase 2 / 2-methylisocitrate dehydratase: acnB; aconitate hydratase A / 2-methylisocitrate dehydratase: acnA.
- 10-Formyltetrahydrofolate => 5,10-Methenyltetrahydrofolate. 5,10-Methenyltetrahydrofolate + H2O <=> 10-Formyltetrahydrofolate + H+ (R01655, EC 3.5.4.9). Catalysed by methylenetetrahydrofolate dehydrogenase (NADP+) / methenyltetrahydrofolate cyclohydrolase: folD (LLJ08_10985).
- 5,10-Methenyltetrahydrofolate => 5,10-Methylenetetrahydrofolate. 5,10-Methylenetetrahydrofolate + NADP+ <=> 5,10-Methenyltetrahydrofolate + NADPH (R01220, EC 1.5.1.5). Catalysed by methylenetetrahydrofolate dehydrogenase (NADP+) / methenyltetrahydrofolate cyclohydrolase: folD.
- 5,10-Methylenetetrahydrofolate => 5-Methyltetrahydrofolate. 5-Methyltetrahydrofolate + NAD+ <=> 5,10-Methylenetetrahydrofolate + NADH + H+ (R07168, EC 1.5.1.54). Catalysed by methylenetetrahydrofolate reductase (NADH): metF (LLJ08_01600).
- Acetate => Acetyl-CoA. ATP + Acetate + CoA <=> AMP + Diphosphate + Acetyl-CoA (R00235, EC 6.2.1.1). Catalysed by acetyl-CoA synthetase: acs (LLJ08_12740).

Modules complete in this genome
- Phosphate acetyltransferase-acetate kinase pathway, acetyl-CoA => acetate (M00579)
